AGORA2 Ruminococcus sp SR1 5: Alanine and aspartate metabolism
Organism: Ruminococcus sp SR1 5
8 reactions and 13 genes.

- L-alanine + glyoxylate => Glycine + Pyruvate in the cytosol. Alanine glyoxylate aminotransferase (irreversible) (EC 2.6.1.44), encoded by 657323.3.peg.3394.
- L-alanine <=> D-alanine in the cytosol. Alanine Racemase (EC 5.1.1.1), encoded by 657323.3.261.peg.
- 2 D-alanine + ATP => ADP + D-Alanyl-D-alanine + H+ + phosphate in the cytosol. D-alanine--D-alanine ligase (EC 6.3.2.4), encoded by 657323.3.peg.2075.
- L-aspartate + ATP + L-citrulline => AMP + N(omega)-(L-Arginino)succinate + H+ + Diphosphate in the cytosol. Argininosuccinate Synthase (EC 6.3.4.5), encoded by 657323.3.1744_23.peg.
- N(omega)-(L-Arginino)succinate <=> L-arginine + Fumarate in the cytosol. Argininosuccinate Lyase (EC 4.3.2.1), encoded by 657323.3.1370_26.peg or 657323.3.3223_25.peg.
- L-aspartate + ATP + Ammonium => AMP + L-asparagine + H+ + Diphosphate in the cytosol. asparagine synthetase (EC 6.3.1.1), encoded by 657323.3.1898.peg.
- L-aspartate => Fumarate + Ammonium in the cytosol. L-aspartase (EC 4.3.1.1), encoded by 657323.3.peg.1537 or 657323.3.peg.2031 or 657323.3.peg.2135.
- 2-Oxoglutarate + L-aspartate <=> L-glutamate + Oxaloacetate in the cytosol. Aspartate Transaminase (EC 2.6.1.1), encoded by 657323.3.2055.peg or 657323.3.75.peg or 657323.3.807.peg.